One subsystem of Pantoea.stewartii_4_model (LanCong07/maize), a genome-scale metabolic model of Pantoea stewartii: 3 reactions and 2 genes.
The model file names no subsystems; reactions are grouped by the subsystem or pathway that their identifiers have in BiGG, VMH, KEGG or MetaCyc, so a group may be only a fragment of its pathway.

- ATP + Formate + 5,6,7,8-Tetrahydrofolate => 10-Formyltetrahydrofolate + ADP + Phosphate in the cytosol. Formate-tetrahydrofolate ligase (EC 6.3.4.3), no gene assigned.
- Glycolaldehyde + H2O + NAD+ => Glycolate + 2 H+ + NADH in the cytosol. Glycolaldehyde dehydrogenase (EC 1.2.1.21), encoded by bin2_fa_21.
- Glycine + NAD+ + 5,6,7,8-Tetrahydrofolate => CO2 + 5,10-Methylenetetrahydrofolate + NADH + Ammonium in the cytosol. Glycine Cleavage System (EC 1.4.4.2, 1.8.1.4, 2.1.2.10), encoded by bin2_fa_9.

Subsystem: Folate Metabolism